7,8-dihydroneopterin triphosphate biosynthesis in Aneurinibacillus soli

Class: Cofactor biosynthesis. Proteins placed by automatic annotation (unreviewed entries).

Sub-pathway: 7,8-dihydroneopterin triphosphate from GTP
Step 1 of 1: GTP cyclohydrolase I (EC 3.5.4.16). Genes: folE (CB4_03440, A0A0U5AZQ8)
  GTP + H2O = 7,8-dihydroneopterin 3'-triphosphate + formate + H(+) [RHEA:17473]
